# Protein biosynthesis > ribosome biogenesis > large ribosomal subunit (LSU) > LSU proteome > component RPL35

Organism: Micromonas commoda
Source: MapMan bin assignment (PLAZA 5.0)

Genes assigned to this bin (1):
- MCO01G442

Identifier: 17.1.2.1.35
Parent bin: Protein biosynthesis > ribosome biogenesis > large ribosomal subunit (LSU) > LSU proteome
